UMP biosynthesis via de novo pathway in Lacrimispora algidixylanolytica

Class: Pyrimidine metabolism. Proteins placed by automatic annotation (unreviewed entries).

Sub-pathway: (S)-dihydroorotate from bicarbonate
Step 1 of 3: carbamoyl-phosphate synthase (glutamine-hydrolyzing) (EC 6.3.5.5); glutaminase (EC 3.5.1.2). Genes: carA (BET01_03915, A0A419T0R8)
  hydrogencarbonate + L-glutamine + 2 ATP + H2O = carbamoyl phosphate + L-glutamate + 2 ADP + phosphate + 2 H(+) [RHEA:18633]
  L-glutamine + H2O = L-glutamate + NH4(+) [RHEA:15889]
Step 1 of 3: carbamoyl-phosphate synthase (glutamine-hydrolyzing) (EC 6.3.5.5); carbamoyl-phosphate synthase (ammonia) (EC 6.3.4.16). Genes: carB (BET01_03910, A0A419T0B8)
  hydrogencarbonate + L-glutamine + 2 ATP + H2O = carbamoyl phosphate + L-glutamate + 2 ADP + phosphate + 2 H(+) [RHEA:18633]
  hydrogencarbonate + NH4(+) + 2 ATP = carbamoyl phosphate + 2 ADP + phosphate + 2 H(+) [RHEA:18029]
Step 2 of 3: aspartate carbamoyltransferase (EC 2.1.3.2). Genes: pyrB (BET01_11510, A0A419SSD8)
  carbamoyl phosphate + L-aspartate = N-carbamoyl-L-aspartate + phosphate + H(+) [RHEA:20013]
Step 3 of 3: dihydroorotase (EC 3.5.2.3). Genes: pyrC (BET01_02610, A0A419TCP4)
  (S)-dihydroorotate + H2O = N-carbamoyl-L-aspartate + H(+) [RHEA:24296]

Sub-pathway: orotate from (S)-dihydroorotate (NAD(+) route)
Step 1 of 1: dihydroorotate dehydrogenase (NAD(+)) (EC 1.3.1.14). Genes: pyrD (BET01_08475, A0A419SVX8)
  (S)-dihydroorotate + NAD(+) = orotate + NADH + H(+) [RHEA:13513]
  (S)-dihydroorotate + A = orotate + AH2 [RHEA:18073]

Sub-pathway: UMP from orotate
Step 1 of 2: orotate phosphoribosyltransferase (EC 2.4.2.10). Genes: pyrE (BET01_08480, A0A419SVV8)
  orotidine 5'-phosphate + diphosphate = orotate + 5-phospho-alpha-D-ribose 1-diphosphate [RHEA:10380]
Step 2 of 2: orotidine-5'-phosphate decarboxylase (EC 4.1.1.23). Genes: pyrF (BET01_08465, A0A419SVY3)
  orotidine 5'-phosphate + H(+) = UMP + CO2 [RHEA:11596]

Not placed at a step:
Other members. Genes: pyrK (BET01_08470, A0A419SVX5)
